Folate metabolism in Prevotella intermedia 17
Subsystem of AGORA2 Prevotella intermedia 17, a genome-scale metabolic model of Prevotella intermedia 17, version 2.01. It holds 32 reactions and 24 genes.
Reactions are grouped by the subsystem they have in other AGORA2 strains.

- chorismate + L-glutamine -> 4-amino-4-deoxychorismate + L-glutamate in the cytoplasm. 4-amino-4-deoxychorismate synthase (EC 2.6.1.85), encoded by 246198.1.1791_22.peg or 246198.1.2142_21.peg. MetaNetX MNXR30623.
- 4-amino-4-deoxychorismate -> 4-Aminobenzoate + H+ + Pyruvate in the cytoplasm. 4-aminobenzoate synthase (EC 4.1.3.38), encoded by 246198.1.1790.peg. MetaNetX MNXR467.
- 2-Amino-4-hydroxy-6-hydroxymethyl-7,8-dihydropteridine + 4-Aminobenzoate -> Dihydropteroate + H2O in the cytoplasm. dihydropteroate synthase (EC 2.5.1.15), encoded by g.26179.CDS.1623. MetaNetX MNXR1587.
- ATP + Dihydropteroate + L-glutamate -> ADP + 7,8-Dihydrofolate + H+ + phosphate in the cytoplasm. dihydrofolate synthase (EC 6.3.2.12), encoded by 246198.1.2012_11_19.peg. MetaNetX MNXR32670.
- 7,8-Dihydrofolate + NADP+ <-> Folate + NADPH in the cytoplasm. dihydrofolate reductase (EC 1.5.1.3), encoded by g.26179.CDS.1737. MetaNetX MNXR2269.
- 7,8-Dihydrofolate + H+ + NADPH <-> NADP+ + 5,6,7,8-Tetrahydrofolate in the cytoplasm. Dihydrofolate Reductase (EC 1.5.1.3), encoded by 246198.1.1951_12.peg. Rhea 15012; KEGG R00939; MetaNetX MNXR97401.
- ATP + 4 L-glutamate + 5,6,7,8-Tetrahydrofolate -> pentaglutamyl folate (THF) + ADP + 3 H2O + H+ + phosphate in the cytoplasm. Folylpolyglutamate Synthetase (EC 6.3.2.17), encoded by 246198.10.peg.2012.
- ATP + L-glutamate + 5,6,7,8-Tetrahydrofolate -> ADP + H+ + phosphate + Tetrahydrofolyl-[Glu](2) in the cytoplasm. TetrahydrofolateL-glutamate gamma-ligase (ADP-forming) (EC 6.3.2.17), encoded by 246198.1.2012_11_19.peg. MetaNetX MNXR82872.
- ATP + Formate + 5,6,7,8-Tetrahydrofolate -> 10-Formyltetrahydrofolate + ADP + phosphate in the cytoplasm. Formate-Tetrahydrofolate Ligase (EC 6.3.2.17), encoded by g.26179.CDS.812. MetaNetX MNXR2319.
- 10-Formyltetrahydrofolate + ATP + 4 L-glutamate -> 10-formyltetrahydrofolate-[Glu](5) + ADP + 3 H2O + H+ + phosphate in the cytoplasm. Folylpolyglutamate Synthetase (10Fthf) (EC 6.3.2.17), encoded by g.26179.CDS.2379 and g.26179.CDS.2379. MetaNetX MNXR81305.
- H2O + 5,10-Methenyltetrahydrofolate <-> 10-Formyltetrahydrofolate + H+ in the cytoplasm. Methenyltetrahydrofolate Cyclohydrolase (EC 3.5.4.9), encoded by g.26179.CDS.812 or (g.26179.CDS.1521 and g.26179.CDS.1521). Rhea 23703; KEGG R01655; MetaNetX MNXR101748.
- 5-Formiminotetrahydrofolate + L-glutamate <-> N-Formimidoyl-L-glutamate + H+ + 5,6,7,8-Tetrahydrofolate in the cytoplasm. Glutamate formiminotransferase (EC 2.1.2.5) @ Glutamate formyltransferase, encoded by g.26179.CDS.2069 or g.26179.CDS.2035. MetaNetX MNXR32839.
- Glycine + NAD+ + 5,6,7,8-Tetrahydrofolate -> CO2 + 5,10-Methylenetetrahydrofolate + NADH + Ammonium in the cytoplasm. Glycine Cleavage System (EC 2.1.2.10), encoded by g.26179.CDS.1278. MetaNetX MNXR83036.
- 5,10-Methylenetetrahydrofolate + NADP+ <-> 5,10-Methenyltetrahydrofolate + NADPH in the cytoplasm. Methylenetetrahydrofolate Dehydrogenase (NADP) (EC 1.5.1.5), encoded by g.26179.CDS.1521 and g.26179.CDS.1521. Rhea 22815; KEGG R01220; MetaNetX MNXR101749.
- 5-formyltetrahydrofolate(2-) + H+ <-> H2O + 5,10-Methenyltetrahydrofolate in the cytoplasm. aminomethyltransferase, encoded by g.26179.CDS.1278. MetaNetX MNXR2272.
- 5-Methyltetrahydrofolate + NAD+ <-> 2 H+ + 5,10-Methylenetetrahydrofolate + NADH in the cytoplasm. 5-Methyltetrahydrofolate:NAD+ Oxidoreductase / Ec:1.5.1.20, no gene assigned. MetaNetX MNXR3644.
- 4-Aminobenzoate + 6-hydroxymethyl-dihydropterin pyrophosphate -> Dihydropteroate + Diphosphate in the cytoplasm. dihydropteroate synthase (EC 2.5.1.15), encoded by 246198.10.peg.1096.
- 2-Amino-4-hydroxy-6-hydroxymethyl-7,8-dihydropteridine diphosphate + 4-Aminobenzoate -> Dihydropteroate + Diphosphate in the cytoplasm. dihydropteroate synthase (EC 2.5.1.15), encoded by 246198.1.1096.peg. MetaNetX MNXR69004.
- 7,8-dihydroneopterin 3-triphosphate(4-) + 3 H2O -> Dihydroneopterin + 2 H+ + 3 phosphate in the cytoplasm. alkaline phosphatase (Dihydroneopterin) (EC 3.1.3.1), encoded by g.26179.CDS.663. MetaNetX MNXR603.
- Dihydroneopterin -> 2-Amino-4-hydroxy-6-hydroxymethyl-7,8-dihydropteridine + glycolaldehyde in the cytoplasm. dihydroneopterin aldolase (EC 4.1.2.25), encoded by 246198.1.2312_7.peg. MetaNetX MNXR1567.
- 2-Amino-4-hydroxy-6-hydroxymethyl-7,8-dihydropteridine + ATP -> 2-Amino-4-hydroxy-6-hydroxymethyl-7,8-dihydropteridine diphosphate + AMP + H+ in the cytoplasm. 2-amino-4-hydroxy-6-hydroxymethyldihydropteridine diphosphokinase (EC 2.7.6.3), encoded by 246198.1.2354.peg. MetaNetX MNXR55638.
- Dihydroneopterin -> 6-hydroxymethyl dihydropterin + glycolaldehyde in the cytoplasm. dihydroneopterin aldolase (EC 4.1.2.25), encoded by 246198.10.peg.2312.
- 6-hydroxymethyl dihydropterin + ATP -> 6-hydroxymethyl-dihydropterin pyrophosphate + AMP + H+ in the cytoplasm. 6-hydroxymethyl-dihydropterin pyrophosphokinase (EC 2.7.6.3), encoded by 246198.10.peg.2354.
- meso-2,6-Diaminoheptanedioate + H2O + NADP+ <-> H+ + L-2-Amino-6-oxopimelate + NADPH + Ammonium in the cytoplasm. Meso-diaminopimelate D-dehydrogenase (EC 1.4.1.16), encoded by g.26179.CDS.1501. MetaNetX MNXR93769.
- 7,8-dihydroneopterin 3-triphosphate(4-) + H2O -> Dihydroneopterin monophosphate + H+ + Diphosphate in the cytoplasm. Dihydroneopterin triphosphate pyrophosphatase (EC 3.6.1.-), no gene assigned. MetaNetX MNXR1717.
- Dihydroneopterin monophosphate + H2O -> Dihydroneopterin + phosphate in the cytoplasm. Dihydroneopterin monophosphate dephosphorylase (EC 3.6.1.-), no gene assigned. MetaNetX MNXR1716.
- 5-Formiminotetrahydrofolate + 2 H+ -> 5,10-Methenyltetrahydrofolate + Ammonium in the cytoplasm. formimidoyltransferase cyclodeaminase (EC 4.3.1.4), no gene assigned.
- 5-formyltetrahydrofolate(2-) + ATP -> ADP + 5,10-Methenyltetrahydrofolate + phosphate in the cytoplasm. 5-Formethyltetrahydrofolate Cyclo-Ligase (EC 6.3.3.2), encoded by g.26179.CDS.1142. Rhea 10491; KEGG R02301; MetaNetX MNXR99668.
- GTP + H2O -> Formamidopyrimidine nucleoside triphosphate in the cytoplasm. GTP 7, 8-8, 9-Dihydrolase (EC 3.5.4.16), encoded by g.26179.CDS.2146. MetaNetX MNXR2834.
- Formamidopyrimidine nucleoside triphosphate + H2O -> 2,5-Diaminopyrimidine nucleoside triphosphate + Formate + H+ in the cytoplasm. Formamidopyrimidine Nucleoside Triphosphate 7, 8-8, 9-Dihydrolase (EC 3.5.4.16), encoded by g.26179.CDS.2146. MetaNetX MNXR85297.
- 2,5-Diaminopyrimidine nucleoside triphosphate -> 2,5-Diamino-6-(5-triphosphoryl-3,4-trihydroxy-2-oxopentyl)- amino-4-oxopyrimidine in the cytoplasm. GTP 7, 8-8, 9-Dihydrolase (EC 3.5.4.16), encoded by g.26179.CDS.2146. MetaNetX MNXR74388.
- 7,8-dihydroneopterin 3-triphosphate(4-) + H2O -> 2,5-Diamino-6-(5-triphosphoryl-3,4-trihydroxy-2-oxopentyl)- amino-4-oxopyrimidine in the cytoplasm. 2-Amino-4-Hydroxy-6- (Erythro-1, 2, 3-Trihydroxypropyl) Dihydropteridine Triphosphate 7, 8-8, 9-Dihydrolase (EC 3.5.4.16), encoded by g.26179.CDS.2146. MetaNetX MNXR74304.